Folate biosynthesis - Paraburkholderia sp. SOS3
KEGG pathway para00790
Organism: Paraburkholderia sp. SOS3 (Prokaryotes > Bacteria > Betaproteobacteria > Paraburkholderia)
The steps and any description are KEGG's general ones. This genome's genes are matched to them by orthology.
Class: Metabolism > Metabolism of cofactors and vitamins

[Tetrahydrofolate biosynthesis, GTP => THF (module M00126, complete in this genome)]
Step 1: GTP => Formamidopyrimidine nucleoside triphosphate. GTP + H2O <=> Formamidopyrimidine nucleoside triphosphate (R00428, EC 3.5.4.16). Catalysed by GTP cyclohydrolase IA: BTO02_24405, BTO02_23170; GTP cyclohydrolase IB: BTO02_20220.
Step 2: Formamidopyrimidine nucleoside triphosphate => 2,5-Diaminopyrimidine nucleoside triphosphate. Formamidopyrimidine nucleoside triphosphate + H2O <=> 2,5-Diaminopyrimidine nucleoside triphosphate + Formate (R05046, EC 3.5.4.16). Catalysed by GTP cyclohydrolase IA: BTO02_24405, BTO02_23170; GTP cyclohydrolase IB: BTO02_20220.
Step 3: 2,5-Diaminopyrimidine nucleoside triphosphate <=> 2,5-Diamino-6-(5'-triphosphoryl-3',4'-trihydroxy-2'-oxopentyl)-amino-4-oxopyrimidine (R05048, EC 3.5.4.16). Catalysed by GTP cyclohydrolase IA: BTO02_24405, BTO02_23170; GTP cyclohydrolase IB: BTO02_20220.
Step 4: 2,5-Diamino-6-(5'-triphosphoryl-3',4'-trihydroxy-2'-oxopentyl)-amino-4-oxopyrimidine => 7,8-Dihydroneopterin 3'-triphosphate. 7,8-Dihydroneopterin 3'-triphosphate + H2O <=> 2,5-Diamino-6-(5'-triphosphoryl-3',4'-trihydroxy-2'-oxopentyl)-amino-4-oxopyrimidine (R04639, EC 3.5.4.16). Catalysed by GTP cyclohydrolase IA: BTO02_24405, BTO02_23170; GTP cyclohydrolase IB: BTO02_20220.
Step 5: 7,8-Dihydroneopterin 3'-triphosphate => Dihydroneopterin phosphate. 7,8-Dihydroneopterin 3'-triphosphate + H2O <=> Dihydroneopterin phosphate + Diphosphate (R04638, EC 3.6.1.67). Catalysed by dihydroneopterin triphosphate diphosphatase: BTO02_03015.
Step 6: Dihydroneopterin phosphate => 7,8-Dihydroneopterin. Reaction R04621. No gene is listed for this step.
Step 7: 7,8-Dihydroneopterin => 6-(Hydroxymethyl)-7,8-dihydropterin. 7,8-Dihydroneopterin <=> Glycolaldehyde + 6-(Hydroxymethyl)-7,8-dihydropterin (R03504, EC 4.1.2.25). Catalysed by 7,8-dihydroneopterin aldolase/epimerase/oxygenase: BTO02_19645, BTO02_24100.
Step 8: 6-(Hydroxymethyl)-7,8-dihydropterin => 6-Hydroxymethyl-7,8-dihydropterin diphosphate. ATP + 6-(Hydroxymethyl)-7,8-dihydropterin <=> AMP + 6-Hydroxymethyl-7,8-dihydropterin diphosphate (R03503, EC 2.7.6.3). Catalysed by 2-amino-4-hydroxy-6-hydroxymethyldihydropteridine diphosphokinase: BTO02_17435.
Step 9: From the product of step 7: 6-(Hydroxymethyl)-7,8-dihydropterin => Dihydropteroate. 6-(Hydroxymethyl)-7,8-dihydropterin + 4-Aminobenzoate <=> Dihydropteroate + H2O (R03066, EC 2.5.1.15). Catalysed by dihydropteroate synthase: BTO02_14980.
Step 10: From the product of step 8: 6-Hydroxymethyl-7,8-dihydropterin diphosphate => Dihydropteroate. 6-Hydroxymethyl-7,8-dihydropterin diphosphate + 4-Aminobenzoate <=> Diphosphate + Dihydropteroate (R03067, EC 2.5.1.15). Catalysed by dihydropteroate synthase: BTO02_14980.
Step 11: Dihydropteroate => Dihydrofolate. ATP + Dihydropteroate + L-Glutamate <=> ADP + Orthophosphate + Dihydrofolate (R02237, EC 6.3.2.12, 6.3.2.17). Catalysed by dihydrofolate synthase / folylpolyglutamate synthase: BTO02_20465.
Step 12: Dihydrofolate <=> Tetrahydrofolate. Tetrahydrofolate + NAD+ <=> Dihydrofolate + NADH + H+ (R00936, EC 1.5.1.3). Catalysed by dihydrofolate reductase: BTO02_15515. Alternatively: Tetrahydrofolate + NADP+ <=> Dihydrofolate + NADPH + H+ (R00939, EC 1.5.1.3). Catalysed by dihydrofolate reductase: BTO02_15515.

[PreQ1 biosynthesis, GTP => 7-Aminomethyl-7-deazaguanine (module M00988, complete in this genome)]
Step 1: GTP => Formamidopyrimidine nucleoside triphosphate. Reaction R00428 (BTO02_24405, BTO02_23170, BTO02_20220), as in step 1 of module M00126.
Step 2: Formamidopyrimidine nucleoside triphosphate => 2,5-Diaminopyrimidine nucleoside triphosphate. Reaction R05046 (BTO02_24405, BTO02_23170, BTO02_20220), as in step 2 of module M00126.
Step 3: 2,5-Diaminopyrimidine nucleoside triphosphate => 2,5-Diamino-6-(5'-triphosphoryl-3',4'-trihydroxy-2'-oxopentyl)-amino-4-oxopyrimidine. Reaction R05048 (BTO02_24405, BTO02_23170, BTO02_20220), as in step 3 of module M00126.
Step 4: 2,5-Diamino-6-(5'-triphosphoryl-3',4'-trihydroxy-2'-oxopentyl)-amino-4-oxopyrimidine => 7,8-Dihydroneopterin 3'-triphosphate. Reaction R04639 (BTO02_24405, BTO02_23170, BTO02_20220), as in step 4 of module M00126.
Step 5: 7,8-Dihydroneopterin 3'-triphosphate => 6-Carboxy-5,6,7,8-tetrahydropterin. 7,8-Dihydroneopterin 3'-triphosphate + H2O <=> 6-Carboxy-5,6,7,8-tetrahydropterin + Acetaldehyde + Triphosphate (R09959, EC 4.1.2.50). Catalysed by 6-pyruvoyltetrahydropterin/6-carboxytetrahydropterin synthase: BTO02_22955, BTO02_01210.
Step 6: 6-Carboxy-5,6,7,8-tetrahydropterin => 7-Carboxy-7-carbaguanine. 6-Carboxy-5,6,7,8-tetrahydropterin <=> 7-Carboxy-7-carbaguanine + Ammonia (R10002, EC 4.3.99.3). Catalysed by 7-carboxy-7-deazaguanine synthase: BTO02_01205.
Step 7: 7-Carboxy-7-carbaguanine => 7-Cyano-7-carbaguanine. 2 ATP + Ammonia + 7-Carboxy-7-carbaguanine <=> 2 AMP + 2 Diphosphate + 7-Cyano-7-carbaguanine (R09978, EC 6.3.4.20). Catalysed by 7-cyano-7-deazaguanine synthase: BTO02_05335, BTO02_01200.
Step 8: 7-Cyano-7-carbaguanine => 7-Aminomethyl-7-carbaguanine. 7-Aminomethyl-7-carbaguanine + 2 NADP+ <=> 7-Cyano-7-carbaguanine + 2 NADPH + 2 H+ (R07605, EC 1.7.1.13). Catalysed by 7-cyano-7-deazaguanine reductase: BTO02_02950.

[Molybdenum cofactor biosynthesis, GTP => molybdenum cofactor (module M00880, complete in this genome)]
Step 1: GTP => (8S)-3',8-Cyclo-7,8-dihydroguanosine 5'-triphosphate. GTP + S-Adenosyl-L-methionine + Reduced acceptor <=> (8S)-3',8-Cyclo-7,8-dihydroguanosine 5'-triphosphate + 5'-Deoxyadenosine + L-Methionine + Acceptor (R09394, EC 4.1.99.22). Catalysed by GTP 3',8-cyclase: BTO02_15320.
Step 2: (8S)-3',8-Cyclo-7,8-dihydroguanosine 5'-triphosphate => Precursor Z. (8S)-3',8-Cyclo-7,8-dihydroguanosine 5'-triphosphate + H2O <=> Precursor Z + Diphosphate (R11372, EC 4.6.1.17). Catalysed by cyclic pyranopterin monophosphate synthase: BTO02_03455.
Step 3: Precursor Z => Molybdopterin. Precursor Z + 2 Thiocarboxy-[sulfur-carrier protein] <=> Molybdopterin + 2 Sulfur-carrier protein (R09395, EC 2.8.1.12). Catalysed by molybdopterin synthase catalytic subunit: BTO02_12685.
Step 4: Molybdopterin => Adenylated molybdopterin. ATP + Molybdopterin <=> Diphosphate + Adenylated molybdopterin (R09726, EC 2.7.7.75). Catalysed by molybdopterin adenylyltransferase: BTO02_15530.
Step 5: Adenylated molybdopterin => Molybdoenzyme molybdenum cofactor. Adenylated molybdopterin + Molybdate <=> Molybdoenzyme molybdenum cofactor + AMP + H2O (R09735, EC 2.10.1.1). Catalysed by molybdopterin molybdotransferase: BTO02_12695, BTO02_15330.

[Further reactions]
- GTP => 2,5-Diamino-6-(5-phospho-D-ribosylamino)pyrimidin-4(3H)-one. GTP + 4 H2O <=> Formate + 2,5-Diamino-6-(5-phospho-D-ribosylamino)pyrimidin-4(3H)-one + 2 Orthophosphate (R00425, EC 3.5.4.25). Catalysed by GTP cyclohydrolase II: BTO02_29970; 3,4-dihydroxy 2-butanone 4-phosphate synthase / GTP cyclohydrolase II: BTO02_04320.
- 7,8-Dihydroneopterin 3'-triphosphate => 6-Pyruvoyltetrahydropterin. 7,8-Dihydroneopterin 3'-triphosphate <=> 6-Pyruvoyltetrahydropterin + Triphosphate (R04286, EC 4.2.3.12). Catalysed by 6-pyruvoyltetrahydropterin/6-carboxytetrahydropterin synthase: BTO02_22955, BTO02_01210.
- 7,8-Dihydroneopterin => 7,8-Dihydroxanthopterin. 7,8-Dihydroneopterin + Oxygen <=> 7,8-Dihydroxanthopterin + Formate + Glycolaldehyde (R11037, EC 1.13.11.81). Catalysed by 7,8-dihydroneopterin aldolase/epimerase/oxygenase: BTO02_19645, BTO02_24100.
- 7,8-Dihydroneopterin <=> 7,8-Dihydromonapterin (R11073, EC 5.1.99.8). Catalysed by 7,8-dihydroneopterin aldolase/epimerase/oxygenase: BTO02_19645, BTO02_24100.
- Dihydrofolate <=> Folate. Dihydrofolate + NAD+ <=> Folate + NADH + H+ (R02235, EC 1.5.1.3). Catalysed by dihydrofolate reductase: BTO02_15515.
- Folate => Tetrahydrofolate. Tetrahydrofolate + 2 NAD+ <=> Folate + 2 NADH + 2 H+ (R00937, EC 1.5.1.3). Catalysed by dihydrofolate reductase: BTO02_15515.
- Tetrahydrofolate <=> THF-L-glutamate. ATP + Tetrahydrofolate + L-Glutamate <=> ADP + Orthophosphate + THF-L-glutamate (R00942, EC 6.3.2.17). Catalysed by dihydrofolate synthase / folylpolyglutamate synthase: BTO02_20465.
- Folate => Tetrahydrofolate. Tetrahydrofolate + 2 NADP+ <=> Folate + 2 NADPH + 2 H+ (R00940, EC 1.5.1.3). Catalysed by dihydrofolate reductase: BTO02_15515.
- Dihydrofolate <=> Folate. Dihydrofolate + NADP+ <=> Folate + NADPH + H+ (R02236, EC 1.5.1.3). Catalysed by dihydrofolate reductase: BTO02_15515.
- 4a-Hydroxytetrahydrobiopterin => Dihydrobiopterin. 4a-Hydroxytetrahydrobiopterin <=> Dihydrobiopterin + H2O (R04734, EC 4.2.1.96). Catalysed by 4a-hydroxytetrahydrobiopterin dehydratase: BTO02_00610, BTO02_24145.
- 7,8-Dihydrobiopterin => Tetrahydrobiopterin. Tetrahydrobiopterin + NADP+ <=> 7,8-Dihydrobiopterin + NADPH + H+ (R11765, EC 1.5.1.3). Catalysed by dihydrofolate reductase: BTO02_15515.
- Molybdoenzyme molybdenum cofactor => Guanylyl molybdenum cofactor. Molybdoenzyme molybdenum cofactor + GTP <=> Guanylyl molybdenum cofactor + Diphosphate (R11581, EC 2.7.7.77). Catalysed by molybdenum cofactor guanylyltransferase: BTO02_15325.
- Molybdoenzyme molybdenum cofactor => Cytidylyl molybdenum cofactor. Molybdoenzyme molybdenum cofactor + CTP <=> Cytidylyl molybdenum cofactor + Diphosphate (R11582, EC 2.7.7.76). Catalysed by molybdenum cofactor cytidylyltransferase: BTO02_27520.
- Chorismate => 4-Amino-4-deoxychorismate. Chorismate + L-Glutamine <=> 4-Amino-4-deoxychorismate + L-Glutamate (R01716, EC 2.6.1.85). Catalysed by para-aminobenzoate synthetase / 4-amino-4-deoxychorismate lyase: BTO02_17450.
- 4-Amino-4-deoxychorismate => 4-Aminobenzoate. 4-Amino-4-deoxychorismate <=> 4-Aminobenzoate + Pyruvate (R05553, EC 4.1.3.38). Catalysed by para-aminobenzoate synthetase / 4-amino-4-deoxychorismate lyase: BTO02_17450.
- 5-Phospho-alpha-D-ribose 1-diphosphate + 4-Hydroxybenzoate => 4-(beta-D-Ribofuranosyl)phenol 5'-phosphate. 5-Phospho-alpha-D-ribose 1-diphosphate + 4-Hydroxybenzoate <=> 4-(beta-D-Ribofuranosyl)phenol 5'-phosphate + CO2 + Diphosphate (R11102, EC 2.4.2.54). Catalysed by beta-ribofuranosylaminobenzene 5'-phosphate synthase: BTO02_24140.
- THF-polyglutamate <=> THF-polyglutamate. ATP + THF-polyglutamate(n) + L-Glutamate <=> ADP + Orthophosphate + THF-polyglutamate(n+1) (R04241, EC 6.3.2.17). Catalysed by dihydrofolate synthase / folylpolyglutamate synthase: BTO02_20465.

[Compounds on the reference map, across all species]
GTP; Tetrahydrofolate; 5-Phospho-alpha-D-ribose 1-diphosphate; 4-Hydroxybenzoate; Chorismate; Glycolaldehyde; Dihydrobiopterin; Tetrahydrobiopterin; Dihydrofolate; Folate; 4-Aminobenzoate; Sepiapterin; Dihydropteroate; 5,6,7,8-Tetrahydromethanopterin; 6-(Hydroxymethyl)-7,8-dihydropterin; 2,5-Diamino-6-(5-phospho-D-ribosylamino)pyrimidin-4(3H)-one; Pyrimidodiazepine; 7,8-Dihydrobiopterin; THF-polyglutamate; 6-Pyruvoyltetrahydropterin; 6-Lactoyl-5,6,7,8-tetrahydropterin; 6-Hydroxymethyl-7,8-dihydropterin diphosphate; 7,8-Dihydroneopterin; 7,8-Dihydroneopterin 3'-triphosphate; Formamidopyrimidine nucleoside triphosphate; 2,5-Diaminopyrimidine nucleoside triphosphate; Molybdopterin; Dihydroneopterin phosphate; Neopterin; 7,8-Dihydromethanopterin; 2,5-Diamino-6-(5'-triphosphoryl-3',4'-trihydroxy-2'-oxopentyl)-amino-4-oxopyrimidine; Biopterin; THF-L-glutamate; 4-Amino-4-deoxychorismate; 4a-Hydroxytetrahydrobiopterin; 7-Cyano-7-carbaguanine; 7-Aminomethyl-7-carbaguanine; Molybdoenzyme molybdenum cofactor; Precursor Z; Tetrahydrosarcinapterin; Adenylated molybdopterin; Guanylyl molybdenum cofactor; 6-Carboxy-5,6,7,8-tetrahydropterin; 7-Carboxy-7-carbaguanine; L-threo-Tetrahydrobiopterin; 4-(beta-D-Ribofuranosyl)aniline 5'-phosphate; N-[(7,8-Dihydropterin-6-yl)methyl]-4-(beta-D-ribofuranosyl)aniline 5'-phosphate; 7,8-Dihydroneopterin 2'-phosphate; 7,8-Dihydroneopterin 2',3'-cyclic phosphate; 5,6,7,8-Tetrahydromonapterin; 7,8-Dihydromonapterin; 7,8-Dihydroxanthopterin; 7,8-Dihydromonapterin 3'-triphosphate; 4-(beta-D-Ribofuranosyl)phenol 5'-phosphate; (8S)-3',8-Cyclo-7,8-dihydroguanosine 5'-triphosphate; Cytidylyl molybdenum cofactor; Thio-molybdenum cofactor; 6-(1'-Hydroxy-2'-oxopropyl)-tetrahydropterin

[Modules complete in this genome]
- Tetrahydrofolate biosynthesis, GTP => THF (M00126)
- Molybdenum cofactor biosynthesis, GTP => molybdenum cofactor (M00880)
- PreQ1 biosynthesis, GTP => 7-Aminomethyl-7-deazaguanine (M00988)

[Related pathways]
- Purine metabolism; Benzoate degradation; Phenylalanine, tyrosine and tryptophan biosynthesis; One carbon pool by folate; Methane metabolism
